L-arginine biosynthesis in Leptospira biflexa serovar Patoc strain 'Patoc 1 (Paris)'

Class: Amino-acid biosynthesis. Proteins placed by automatic annotation (unreviewed entries).

Sub-pathway: N(2)-acetyl-L-ornithine from L-glutamate
Step 1 of 4: amino-acid N-acetyltransferase (EC 2.3.1.1); glutamate N-acetyltransferase (EC 2.3.1.35). Genes: argJ (LEPBI_I3228, B0SQP6)
  L-glutamate + acetyl-CoA = N-acetyl-L-glutamate + CoA + H(+) [RHEA:24292]
  N(2)-acetyl-L-ornithine + L-glutamate = N-acetyl-L-glutamate + L-ornithine [RHEA:15349]
Step 2 of 4: acetylglutamate kinase (EC 2.7.2.8). Genes: argB (LEPBI_II0170, B0SU21)
  N-acetyl-L-glutamate + ATP = N-acetyl-L-glutamyl 5-phosphate + ADP [RHEA:14629]
Step 3 of 4: N-acetyl-gamma-glutamyl-phosphate reductase (EC 1.2.1.38). Genes: argC (LEPBI_I1483, B0SQD2)
  N-acetyl-L-glutamate 5-semialdehyde + phosphate + NADP(+) = N-acetyl-L-glutamyl 5-phosphate + NADPH + H(+) [RHEA:21588]

Sub-pathway: carbamoyl phosphate from bicarbonate
Step 1 of 1: carbamoyl-phosphate synthase (glutamine-hydrolyzing) (EC 6.3.5.5). Genes: carA (LEPBI_I0815, B0SLP1)
  hydrogencarbonate + L-glutamine + 2 ATP + H2O = carbamoyl phosphate + L-glutamate + 2 ADP + phosphate + 2 H(+) [RHEA:18633]
  L-glutamine + H2O = L-glutamate + NH4(+) [RHEA:15889]
Step 1 of 1: carbamoyl-phosphate synthase (glutamine-hydrolyzing) (EC 6.3.5.5); carbamoyl-phosphate synthase (ammonia) (EC 6.3.4.16). Genes: carB (LEPBI_I1281, B0SP67)
  hydrogencarbonate + L-glutamine + 2 ATP + H2O = carbamoyl phosphate + L-glutamate + 2 ADP + phosphate + 2 H(+) [RHEA:18633]
  hydrogencarbonate + NH4(+) + 2 ATP = carbamoyl phosphate + 2 ADP + phosphate + 2 H(+) [RHEA:18029]
